Clusters of the STRING functional association network
Organism: Liquorilactobacillus mali
Each line gives the genes, then the name.

KRN30234.1, KRN30235.1, KRN30236.1, KRN30237.1, KRN30238.1, KRN30239.1, KRN30240.1 -> Mixed, incl. Heavy-metal-associated domain, and Penicillinase repressor
ftsH, hflX, KRN30669.1, KRN30670.1, KRN30672.1 -> Mixed, incl. NUDIX hydrolase, and Protein catabolic process
KRN29104.1, KRN27604.1, KRN27376.1, KRN27377.1, KRN27387.1, KRN26932.1, KRN26654.1, KRN26655.1, KRN26656.1, KRN26657.1, KRN26658.1, KRN26659.1, KRN26602.1, KRN26603.1, KRN26604.1, KRN26605.1, KRN26606.1 -> Mixed, incl. Transglycosylase-associated protein, and CorA-like Mg2+ transporter protein
KRN29104.1, KRN27604.1, KRN27376.1, KRN27377.1, KRN27387.1, KRN26932.1, KRN26602.1, KRN26603.1, KRN26604.1, KRN26605.1, KRN26606.1 -> Mixed, incl. CorA-like Mg2+ transporter protein, and Cell pole
KRN29104.1, KRN27376.1, KRN27377.1, KRN27387.1, KRN26932.1, KRN26602.1 -> Mixed, incl. Cell pole, and DJ-1/PfpI
KRN27604.1, KRN26603.1, KRN26604.1, KRN26605.1, KRN26606.1 -> CorA-like Mg2+ transporter protein, and Ferritin-like
KRN26654.1, KRN26655.1, KRN26656.1, KRN26657.1, KRN26658.1, KRN26659.1 -> Mixed, incl. Transglycosylase-associated protein, and Iron-containing alcohol dehydrogenase
KRN34385.1, KRN29955.1, KRN29999.1, KRN30001.1, KRN30002.1, KRN29892.1, KRN29893.1, KRN29836.1, KRN29837.1, KRN28290.1, KRN28291.1, KRN28293.1, KRN28027.1, KRN28028.1, KRN28048.1, KRN28049.1, KRN28050.1, KRN28053.1, KRN33127.1, KRN27508.1, KRN27509.1, KRN27381.1, KRN27183.1, KRN27184.1, KRN27078.1, KRN27024.1, KRN26984.1, KRN26985.1, KRN32054.1, KRN32055.1, KRN32065.1, KRN32099.1, KRN32100.1, KRN32101.1, KRN26660.1, KRN26661.1, KRN31538.1, KRN31539.1, KRN31540.1, KRN31541.1, KRN26598.1, KRN26599.1, KRN31171.1, KRN30666.1, KRN30688.1, KRN30227.1, KRN30228.1, KRN30229.1 -> Mixed, incl. Major facilitator superfamily domain, and Amino acid permease
KRN34385.1, KRN29999.1, KRN30001.1, KRN30002.1, KRN29837.1, KRN28290.1, KRN28291.1, KRN28293.1, KRN28027.1, KRN28028.1, KRN28048.1, KRN28049.1, KRN28050.1, KRN27381.1, KRN27183.1, KRN27184.1, KRN27024.1, KRN26984.1, KRN26985.1, KRN32099.1, KRN32100.1, KRN32101.1, KRN26660.1, KRN26661.1, KRN26599.1, KRN30666.1, KRN30688.1, KRN30227.1, KRN30228.1, KRN30229.1 -> Mixed, incl. Major facilitator superfamily domain, and NUDIX hydrolase
KRN29999.1, KRN30001.1, KRN30002.1, KRN28290.1, KRN28291.1, KRN28293.1, KRN28027.1, KRN28028.1, KRN28048.1, KRN27183.1, KRN27184.1, KRN26984.1, KRN26985.1, KRN30227.1, KRN30228.1, KRN30229.1 -> Mixed, incl. Major facilitator superfamily domain, and NUDIX hydrolase
KRN28290.1, KRN28291.1, KRN28293.1, KRN28027.1, KRN28028.1, KRN28048.1 -> Mixed, incl. YqgF/RNase H-like domain, and Nicotinate phosphoribosyltransferase family
KRN26984.1, KRN26985.1, KRN30227.1, KRN30228.1, KRN30229.1 -> Mixed, incl. Peptidase family S66, and Winged helix-turn-helix DNA-binding
KRN34385.1, KRN29837.1, KRN28049.1, KRN28050.1, KRN27381.1, KRN27024.1, KRN32099.1, KRN32100.1, KRN32101.1, KRN26660.1, KRN26661.1, KRN26599.1, KRN30666.1, KRN30688.1 -> Major Facilitator Superfamily, and Copper ion binding
KRN27381.1, KRN27024.1, KRN32099.1, KRN32100.1, KRN32101.1, KRN26660.1, KRN26661.1 -> Mixed, incl. Drug resistance transporter EmrB-like, and Copper ion binding
KRN34385.1, KRN29837.1, KRN26599.1, KRN30666.1, KRN30688.1 -> Sugar transporter, conserved site
KRN34390.1, KRN34391.1, prfA, prmC, KRN34395.1 -> Mixed, incl. RF-1 domain, and Protein alkylation
KRN29955.1, KRN29892.1, KRN29893.1, KRN29836.1, KRN28053.1, KRN33127.1, KRN27508.1, KRN27509.1, KRN27078.1, KRN32054.1, KRN32055.1, KRN32065.1, KRN26598.1, KRN31171.1 -> Amino acid permease, and Amino acid permease
KRN28053.1, KRN33127.1, KRN27078.1, KRN32054.1, KRN32055.1 -> Amino acid permease, and UbiC transcription regulator-associated
KRN29955.1, KRN29892.1, KRN32065.1, KRN26598.1, KRN31171.1 -> Amino acid permease/ SLC12A domain, and Amino acid permease
KRN34387.1, KRN34388.1, KRN29110.1, KRN29111.1, KRN27093.1, KRN27094.1, KRN27025.1, KRN27026.1, KRN31182.1, KRN31183.1, KRN31184.1 -> Mixed, incl. Phosphoglycerate mutase family, and DedA family
KRN34387.1, KRN34388.1, KRN29110.1, KRN29111.1, KRN27025.1, KRN27026.1 -> Mixed, incl. Phosphoglycerate mutase family, and Beta-lactamase
KRN27093.1, KRN27094.1, KRN31182.1, KRN31183.1, KRN31184.1 -> Phosphoglycerate mutase family, and DedA family
KRN29877.1, KRN29878.1, KRN29809.1, KRN29810.1, KRN29098.1, KRN33021.1, KRN33022.1, KRN33051.1, KRN33122.1, KRN33124.1, KRN27497.1, KRN27498.1, KRN27499.1, KRN27388.1, KRN27389.1, KRN27390.1, KRN27185.1, hemH, KRN27187.1, KRN27188.1, KRN27189.1, KRN27141.1, KRN27143.1, KRN31062.1, KRN31063.1, KRN31064.1, KRN30466.1 -> Mostly uncharacterized, incl. Cellular cation homeostasis, and Bacterial PH domain
KRN29877.1, KRN29878.1, KRN29809.1, KRN29810.1, KRN33021.1, KRN33022.1, KRN33051.1, KRN33122.1, KRN33124.1, KRN27497.1, KRN27498.1, KRN27499.1, KRN27388.1, KRN27389.1, KRN27390.1, KRN27141.1, KRN27143.1, KRN30466.1 -> Mixed, incl. Bacterial PH domain, and Pantothenate biosynthesis
KRN29877.1, KRN29878.1, KRN29809.1, KRN29810.1, KRN33021.1, KRN33022.1, KRN27141.1, KRN27143.1 -> Mixed, incl. Response to abiotic stimulus, and Nucleoside transport
KRN34279.1, fmt, KRN34285.1, KRN34286.1, KRN34287.1, rsgA, KRN34289.1, KRN34290.1, KRN30450.1, argR-2, KRN30452.1, KRN30453.1, xseB, xseA, nusB, KRN30458.1, efp-2 -> Mixed, incl. NusB family, and DNA catabolic process
KRN33051.1, KRN33122.1, KRN33124.1, KRN27388.1, KRN27389.1, KRN27390.1, KRN30466.1 -> Mixed, incl. Pantothenate biosynthesis, and Calcium ion binding
KRN29098.1, KRN27185.1, hemH, KRN27187.1, KRN27188.1, KRN27189.1 -> Mixed, incl. VIT family, and Heme metabolic process
KRN30450.1, argR-2, KRN30452.1, KRN30453.1, xseB, xseA -> Mixed, incl. DNA catabolic process, and Arginine binding
KRN27775.1, KRN27776.1, KRN27777.1, KRN33146.1, KRN33170.1, KRN33171.1, KRN33172.1, KRN27405.1, KRN27406.1, KRN27121.1, KRN32125.1, KRN26650.1, KRN26651.1, KRN26636.1, KRN26637.1, KRN30471.1 -> Mixed, incl. Domain of unknown function DUF2179, and ApbE family
KRN27775.1, KRN27776.1, KRN27777.1, KRN33170.1, KRN33171.1, KRN33172.1, KRN27405.1, KRN27406.1, KRN27121.1, KRN26636.1, KRN26637.1 -> Mixed, incl. Domain of unknown function DUF2179, and ApbE family
KRN33170.1, KRN33171.1, KRN33172.1, KRN27405.1, KRN27406.1 -> Domain of unknown function DUF2179, and Peptidase family C69
KRN33146.1, KRN32125.1, KRN26650.1, KRN26651.1, KRN30471.1 -> Mixed, incl. DNA glycosylase, and Thioesterase domain
KRN29890.1, KRN28286.1, KRN28287.1, KRN28288.1, KRN28068.1, KRN27804.1, queC, queF, KRN27495.1, KRN27496.1, KRN27021.1, queH, KRN26662.1, KRN26652.1, KRN26557.1, KRN26427.1, KRN26422.1, KRN30213.1 -> Mixed, incl. DNA strand exchange activity, and Queuosine biosynthesis
KRN28286.1, KRN28287.1, KRN28288.1, KRN28068.1, KRN27804.1, queC, queF, KRN27021.1, queH, KRN26557.1, KRN26427.1, KRN26422.1, KRN30213.1 -> Mixed, incl. Queuosine biosynthesis, and DNA strand exchange activity
KRN28068.1, KRN27804.1, queC, queF, KRN27021.1, queH, KRN30213.1 -> Mixed, incl. Queuosine biosynthesis, and QueT transporter
KRN28286.1, KRN28287.1, KRN28288.1, KRN26557.1, KRN26427.1 -> Helix-turn-helix domain of resolvase, and EamA domain
KRN29890.1, KRN27495.1, KRN27496.1, KRN26662.1, KRN26652.1 -> Resolvase, N terminal domain, and Transcription cis-regulatory region binding
KRN29094.1, KRN27606.1, KRN27607.1, KRN27631.1, KRN27632.1, KRN27633.1, KRN27634.1, KRN27643.1, KRN27644.1, KRN27645.1, KRN27646.1, KRN27647.1, KRN27648.1, KRN27649.1, KRN33194.1, KRN33195.1, KRN27306.1, htpX, KRN27308.1, acpS, KRN27312.1, KRN27313.1, KRN27314.1, KRN32078.1, KRN26904.1, KRN26905.1, KRN26906.1, KRN26907.1, KRN26908.1, KRN26909.1, KRN26910.1, KRN26693.1, KRN26694.1, KRN26695.1, KRN26696.1, KRN26697.1, KRN26698.1, KRN26671.1, KRN26672.1, KRN26648.1, KRN26649.1, KRN26600.1, KRN26562.1, KRN26563.1, KRN26564.1 -> Mixed, incl. Catalytic activity, acting on DNA, and External encapsulating structure
KRN27606.1, KRN27607.1, KRN27631.1, KRN27632.1, KRN27633.1, KRN27634.1, KRN27643.1, KRN27644.1, KRN27645.1, KRN27646.1, KRN27647.1, KRN27648.1, KRN27649.1, KRN26904.1, KRN26905.1, KRN26906.1, KRN26907.1, KRN26908.1, KRN26909.1, KRN26910.1, KRN26693.1, KRN26694.1, KRN26695.1, KRN26696.1, KRN26697.1, KRN26698.1, KRN26671.1, KRN26672.1, KRN26600.1 -> Mixed, incl. MobA/MobL protein, and External encapsulating structure
